Thiamine diphosphate biosynthesis in Leptospira noumeaensis

Class: Cofactor biosynthesis. Proteins placed by automatic annotation (unreviewed entries).

Sub-pathway: 4-methyl-5-(2-phosphoethyl)-thiazole from 5-(2-hydroxyethyl)-4-methylthiazole
Step 1 of 1: hydroxyethylthiazole kinase (EC 2.7.1.50). Genes: thiM (EHQ24_16230, A0A4R9I197)
  5-(2-hydroxyethyl)-4-methylthiazole + ATP = 4-methyl-5-(2-phosphooxyethyl)-thiazole + ADP + H(+) [RHEA:24212]

Sub-pathway: thiamine phosphate from 4-amino-2-methyl-5-diphosphomethylpyrimidine and 4-methyl-5-(2-phosphoethyl)-thiazole
Step 1 of 1: thiamine phosphate synthase (EC 2.5.1.3). Genes: thiE (EHQ24_16235, A0A4R9I2Z2)
  4-methyl-5-(2-phosphooxyethyl)-thiazole + 4-amino-2-methyl-5-(diphosphooxymethyl)pyrimidine + H(+) = thiamine phosphate + diphosphate [RHEA:22328]
  2-(2-carboxy-4-methylthiazol-5-yl)ethyl phosphate + 4-amino-2-methyl-5-(diphosphooxymethyl)pyrimidine + 2 H(+) = thiamine phosphate + CO2 + diphosphate [RHEA:47848]
  2-[(2R,5Z)-2-carboxy-4-methylthiazol-5(2H)-ylidene]ethyl phosphate + 4-amino-2-methyl-5-(diphosphooxymethyl)pyrimidine + 2 H(+) = thiamine phosphate + CO2 + diphosphate [RHEA:47844]

Sub-pathway: thiamine diphosphate from thiamine phosphate
Step 1 of 1: thiamine-phosphate kinase (EC 2.7.4.16). Genes: thiL (EHQ24_05145, A0A4V3JKM8)
  thiamine phosphate + ATP = thiamine diphosphate + ADP [RHEA:15913]

Not placed at a step:
Member: phosphomethylpyrimidine synthase (EC 4.1.99.17). Genes: thiC (EHQ24_01340, A0A4R9IHH8)
  5-amino-1-(5-phospho-beta-D-ribosyl)imidazole + S-adenosyl-L-methionine = 4-amino-2-methyl-5-(phosphooxymethyl)pyrimidine + CO + 5'-deoxyadenosine + formate + L-methionine + 3 H(+) [RHEA:24840]
